D-Amino acid metabolism - Geobacter anodireducens
KEGG pathway gao00470
Organism: Geobacter anodireducens (Prokaryotes > Bacteria > Thermodesulfobacteriota > Geobacter)
Genes are placed on KEGG's reference pathway by orthology. The organism may not use every step.
Only part of this genome's gene assignments is listed here.
Class: Metabolism > Metabolism of other amino acids

Reactions:
- D-Glutamine => D-Glutamate. D-Glutamine + H2O <=> D-Glutamate + Ammonia (R01579, EC 3.5.1.2). Catalysed by phosphoribosylformylglycinamidine synthase subunit PurQ / glutaminase: A2G06_08850.
- D-Glutamate => UDP-N-acetylmuramoyl-L-alanyl-D-glutamate. ATP + UDP-N-acetylmuramoyl-L-alanine + D-Glutamate <=> ADP + Orthophosphate + UDP-N-acetylmuramoyl-L-alanyl-D-glutamate (R02783, EC 6.3.2.9). Catalysed by UDP-N-acetylmuramoylalanine--D-glutamate ligase: A2G06_14445.
- L-Glutamate <=> D-Glutamate (R00260, EC 5.1.1.3). Catalysed by glutamate racemase: A2G06_13785.
- LL-2,6-Diaminoheptanedioate <=> meso-2,6-Diaminoheptanedioate (R02735, EC 5.1.1.7). Catalysed by diaminopimelate epimerase: A2G06_02840.
- meso-2,6-Diaminoheptanedioate => L-Lysine. meso-2,6-Diaminoheptanedioate <=> L-Lysine + CO2 (R00451, EC 4.1.1.20). Catalysed by diaminopimelate decarboxylase: A2G06_15645.
